# Glycine, serine and threonine metabolism - Spiroplasma taiwanense
KEGG pathway stai00260
Organism: Spiroplasma taiwanense (Prokaryotes > Bacteria > Mycoplasmatota > Spiroplasma)
The steps and any description are KEGG's general ones. This genome's genes are matched to them by orthology.
Class: Metabolism > Amino acid metabolism

Serine is derived from 3-phospho-D-glycerate, an intermediate of glycolysis, and glycine is derived from serine. Threonine is an essential amino acid, which animals cannot synthesize. In bacteria and plants, threonine is derived from aspartate.

Reactions:
* Glycine <=> L-Serine. 5,10-Methylenetetrahydrofolate + Glycine + H2O <=> Tetrahydrofolate + L-Serine (R00945, EC 2.1.2.1). Catalysed by glycine hydroxymethyltransferase: glyA (STAIW_v1c01730).
* Dihydrolipoylprotein => Lipoylprotein. Dihydrolipoylprotein + NAD+ <=> Lipoylprotein + NADH + H+ (R03815, EC 1.8.1.4). Catalysed by dihydrolipoyl dehydrogenase: pdhD (STAIW_v1c10380).
* 2-Phospho-D-glycerate <=> 3-Phospho-D-glycerate (R01518, EC 5.4.2.12). Catalysed by 2,3-bisphosphoglycerate-independent phosphoglycerate mutase: pgm (STAIW_v1c01920).
